Organism: Oryza brachyantha
Source: MapMan bin assignment (PLAZA 5.0)

Genes assigned to this bin (1):
- LOC102714148 (serine/threonine-protein kinase rio2)

MapMan bin: Protein biosynthesis > ribosome biogenesis > small ribosomal subunit (SSU) > SSU processome > pre-40S ribosomal subunit nuclear export > protein kinase (RIO2)
Identifier: 17.1.3.2.2.3
Parent bin: Protein biosynthesis > ribosome biogenesis > small ribosomal subunit (SSU) > SSU processome > pre-40S ribosomal subunit nuclear export
